TCA cycle in Hafnia alvei FB1

Genome GCF_000597785.2 (Gammaproteobacteria); 15 of 16 orthologous groups present.

- GltA, Citrate synthase (COG0372; EC 2.3.3.16): AT03_RS06845 (WP_025800704.1, 426 aa)
- AcnA, Aconitase A (COG1048; EC 4.2.1.3): AT03_RS12200 (WP_025796917.1, 899 aa)
- AcnB, Aconitase B (COG1049; EC 4.2.1.3): AT03_RS18045 (WP_025800333.1, 865 aa)
- Icd, Isocitrate dehydrogenase (COG0538; EC 1.1.1.42): AT03_RS12460 (WP_025797012.1, 417 aa)
- LeuB, Isocitrate dehydrogenase (COG0473; EC 1.1.1.42): AT03_RS18275 (WP_025800378.1, 363 aa)
- SucA, 2-oxoglutarate dehydrogenase complex, dehydrogenase (E1) component (COG0567; EC 1.2.4.2): AT03_RS06870 (WP_025800709.1, 935 aa)
- SucD, Succinyl-CoA synthetase, alpha subunit (COG0074; EC 6.2.1.5): AT03_RS06885 (WP_025800712.1, 289 aa), AT03_RS14560 (WP_025797954.1, 516 aa), AT03_RS19555 (WP_025798383.1, 555 aa)
- SucC, Succinyl-CoA synthetase, beta subunit (COG0045; EC 6.2.1.5): AT03_RS06880 (WP_025800711.1, 388 aa)
- SdhA, Succinate dehydrogenase, flavoprotein subunit (COG1053; EC 1.3.5.1): AT03_RS03115 (WP_025798735.1, 599 aa), AT03_RS06860 (WP_025800707.1, 593 aa)
- SdhB/FrdB, Succinate dehydrogenase, Fe-S protein subunit (COG0479; EC 1.3.5.1): AT03_RS03110 (WP_025798733.1, 244 aa), AT03_RS06865 (WP_025800708.1, 238 aa)
- TtdA, Fumarate hydratase class I, N-terminal domain (COG1951; EC 4.2.1.2): AT03_RS08700 (WP_025802724.1, 548 aa), AT03_RS13020 (WP_025797208.1, 548 aa)
- FumA, Fumarate hydratase class I, C-terminal domain (COG1838; EC 4.2.1.2): AT03_RS08700 (WP_025802724.1, 548 aa), AT03_RS13020 (WP_025797208.1, 548 aa)
- FumC, Fumarase hydratase, class II (COG0114; EC 4.2.1.2): AT03_RS11225 (WP_025801379.1, 466 aa)
- Mdh, Malate dehydrogenase (COG0039; EC 1.1.1.37): AT03_RS03380 (WP_025798823.1, 312 aa)
- AllD, Malate dehydrogenase (COG2055; EC 1.1.1.37): AT03_RS19190 (WP_025798244.1, 332 aa)
Not found in this genome: IcdM (COG2838)
